Organism: Ceuthmochares aereus. Proteins placed by automatic annotation (unreviewed entries).

Sub-pathway: 5-amino-1-(5-phospho-D-ribosyl)imidazole from N(2)-formyl-N(1)-(5-phospho-D-ribosyl)glycinamide
Step 2 of 2: phosphoribosylformylglycinamidine cyclo-ligase (EC 6.3.3.1); phosphoribosylamine--glycine ligase (EC 6.3.4.13); phosphoribosylglycinamide formyltransferase 1 (EC 2.1.2.2). Genes: Gart (CEUAER_R11804, A0A7L4JYK3)
  2-formamido-N(1)-(5-O-phospho-beta-D-ribosyl)acetamidine + ATP = 5-amino-1-(5-phospho-beta-D-ribosyl)imidazole + ADP + phosphate + H(+) [RHEA:23032]
  5-phospho-beta-D-ribosylamine + glycine + ATP = N(1)-(5-phospho-beta-D-ribosyl)glycinamide + ADP + phosphate + H(+) [RHEA:17453]
  N(1)-(5-phospho-beta-D-ribosyl)glycinamide + (6R)-10-formyltetrahydrofolate = N(2)-formyl-N(1)-(5-phospho-beta-D-ribosyl)glycinamide + (6S)-5,6,7,8-tetrahydrofolate + H(+) [RHEA:15053]

Sub-pathway: 5-amino-1-(5-phospho-D-ribosyl)imidazole-4-carboxamide from 5-amino-1-(5-phospho-D-ribosyl)imidazole-4-carboxylate
Step 2 of 2: adenylosuccinate lyase (EC 4.3.2.2). Genes: Adsl (CEUAER_R04087, A0A7L4JN79)
  (2S)-2-[5-amino-1-(5-phospho-beta-D-ribosyl)imidazole-4-carboxamido]succinate = 5-amino-1-(5-phospho-beta-D-ribosyl)imidazole-4-carboxamide + fumarate [RHEA:23920]
  N(6)-(1,2-dicarboxyethyl)-AMP = fumarate + AMP [RHEA:16853]

Sub-pathway: IMP from 5-formamido-1-(5-phospho-D-ribosyl)imidazole-4-carboxamide
Step 1 of 1: IMP cyclohydrolase (EC 3.5.4.10); phosphoribosylaminoimidazolecarboxamide formyltransferase (EC 2.1.2.3). Genes: Atic (CEUAER_R08197, A0A7L4JYN4)
  IMP + H2O = 5-formamido-1-(5-phospho-D-ribosyl)imidazole-4-carboxamide [RHEA:18445]
  (6R)-10-formyltetrahydrofolate + 5-amino-1-(5-phospho-beta-D-ribosyl)imidazole-4-carboxamide = 5-formamido-1-(5-phospho-D-ribosyl)imidazole-4-carboxamide + (6S)-5,6,7,8-tetrahydrofolate [RHEA:22192]
  10-formyldihydrofolate + 5-amino-1-(5-phospho-beta-D-ribosyl)imidazole-4-carboxamide = 5-formamido-1-(5-phospho-D-ribosyl)imidazole-4-carboxamide + 7,8-dihydrofolate [RHEA:59144]

Not placed at a step:
Other members. Genes: Airc (CEUAER_R04281, A0A7L4K0R2)

Pathway: IMP biosynthesis via de novo pathway (purine metabolism) in Ceuthmochares aereus.
